Organism: Peribacillus deserti. Proteins placed by automatic annotation (unreviewed entries).

Sub-pathway: L-kynurenine from L-tryptophan
Step 1 of 2: tryptophan 2,3-dioxygenase (EC 1.13.11.11). Genes: kynA (CUU66_19950, A0A2N5M1H0)
  L-tryptophan + O2 = N-formyl-L-kynurenine [RHEA:24536]
Step 2 of 2: arylformamidase (EC 3.5.1.9). Genes: kynB (CUU66_19945, A0A2N5M1H6)
  N-formyl-L-kynurenine + H2O = L-kynurenine + formate + H(+) [RHEA:13009]

Pathway: L-tryptophan degradation via kynurenine pathway (amino-acid degradation) in Peribacillus deserti.
